Lipoprotein biosynthesis (N-acyl transfer) in Pseudomonas orientalis

Class: Protein modification. Proteins placed by automatic annotation (unreviewed entries).

Member: apolipoprotein N-acyltransferase (EC 2.3.1.269). Genes: lnt (SAMN04490197_2928, A0A1H2FV00)
  N-terminal S-1,2-diacyl-sn-glyceryl-L-cysteinyl-[lipoprotein] + a glycerophospholipid = N-acyl-S-1,2-diacyl-sn-glyceryl-L-cysteinyl-[lipoprotein] + a 2-acyl-sn-glycero-3-phospholipid + H(+) [RHEA:48228]
